Organism: Theobroma cacao
Source: PlantRegMap
Method: promoter scan with the factor's binding motif, no further support

Genes with the motif in their promoter (450):
Thecc1EG000125, Thecc1EG000355, Thecc1EG000413, Thecc1EG000431, Thecc1EG001028, Thecc1EG001107, Thecc1EG001118, Thecc1EG001205, Thecc1EG001206, Thecc1EG001372, Thecc1EG001538, Thecc1EG001591, Thecc1EG001624, Thecc1EG001712, Thecc1EG001808, Thecc1EG001815, Thecc1EG002319, Thecc1EG002748, Thecc1EG002881, Thecc1EG002934, Thecc1EG003128, Thecc1EG003675, Thecc1EG003773, Thecc1EG003903, Thecc1EG003963,
Thecc1EG004032, Thecc1EG004048, Thecc1EG004280, Thecc1EG004336, Thecc1EG004378, Thecc1EG004538, Thecc1EG004646, Thecc1EG004711, Thecc1EG004804, Thecc1EG004833, Thecc1EG004928, Thecc1EG004989, Thecc1EG005010, Thecc1EG005059, Thecc1EG005282, Thecc1EG005283, Thecc1EG005309, Thecc1EG005359, Thecc1EG005376, Thecc1EG005420, Thecc1EG005609, Thecc1EG005619, Thecc1EG005652, Thecc1EG005752, Thecc1EG005886,
Thecc1EG005895, Thecc1EG005925, Thecc1EG006038, Thecc1EG006055, Thecc1EG006060, Thecc1EG006181, Thecc1EG006210, Thecc1EG006344, Thecc1EG006358, Thecc1EG006423, Thecc1EG006543, Thecc1EG006826, Thecc1EG006897, Thecc1EG006954, Thecc1EG007013, Thecc1EG007034, Thecc1EG007075, Thecc1EG007197, Thecc1EG007225, Thecc1EG007275, Thecc1EG007288, Thecc1EG007289, Thecc1EG007419, Thecc1EG007613, Thecc1EG007614,
Thecc1EG007639, Thecc1EG007647, Thecc1EG007684, Thecc1EG007707, Thecc1EG007731, Thecc1EG008139, Thecc1EG008253, Thecc1EG008611, Thecc1EG008671, Thecc1EG008731, Thecc1EG009133, Thecc1EG009379, Thecc1EG009394, Thecc1EG009449, Thecc1EG009715, Thecc1EG009939, Thecc1EG009955, Thecc1EG010082, Thecc1EG010179, Thecc1EG010629, Thecc1EG010679, Thecc1EG010879, Thecc1EG011092, Thecc1EG011110, Thecc1EG011127,
Thecc1EG011131, Thecc1EG011214, Thecc1EG011342, Thecc1EG011377, Thecc1EG011471, Thecc1EG011532, Thecc1EG011786, Thecc1EG011835, Thecc1EG011853, Thecc1EG011870, Thecc1EG012013, Thecc1EG012065, Thecc1EG012087, Thecc1EG012415, Thecc1EG012527, Thecc1EG012602, Thecc1EG012652, Thecc1EG012717, Thecc1EG012988, Thecc1EG013143, Thecc1EG013246, Thecc1EG013286, Thecc1EG013745, Thecc1EG013793, Thecc1EG013819,
Thecc1EG014020, Thecc1EG014040, Thecc1EG014072, Thecc1EG014282, Thecc1EG014435, Thecc1EG014586, Thecc1EG014668, Thecc1EG014756, Thecc1EG014782, Thecc1EG014808, Thecc1EG014811, Thecc1EG014816, Thecc1EG014837, Thecc1EG014845, Thecc1EG014862, Thecc1EG014934, Thecc1EG014958, Thecc1EG014971, Thecc1EG015088, Thecc1EG015102, Thecc1EG015130, Thecc1EG015132, Thecc1EG015261, Thecc1EG015463, Thecc1EG015512,
Thecc1EG015517, Thecc1EG015593, Thecc1EG015600, Thecc1EG015607, Thecc1EG015617, Thecc1EG015629, Thecc1EG015681, Thecc1EG015743, Thecc1EG015850, Thecc1EG015851, Thecc1EG015920, Thecc1EG016198, Thecc1EG016258, Thecc1EG016298, Thecc1EG016406, Thecc1EG016494, Thecc1EG016589, Thecc1EG016641, Thecc1EG016930, Thecc1EG017032, Thecc1EG017184, Thecc1EG017196, Thecc1EG017231, Thecc1EG017422, Thecc1EG017503,
Thecc1EG017528, Thecc1EG017542, Thecc1EG017670, Thecc1EG017806, Thecc1EG017949, Thecc1EG018296, Thecc1EG018390, Thecc1EG018407, Thecc1EG018661, Thecc1EG018671, Thecc1EG018672, Thecc1EG018909, Thecc1EG018939, Thecc1EG019007, Thecc1EG019015, Thecc1EG019252, Thecc1EG019451, Thecc1EG019508, Thecc1EG019538, Thecc1EG019792, Thecc1EG019839, Thecc1EG019848, Thecc1EG020191, Thecc1EG020199, Thecc1EG020327,
Thecc1EG020375, Thecc1EG020546, Thecc1EG020569, Thecc1EG020622, Thecc1EG020629, Thecc1EG020717, Thecc1EG020810, Thecc1EG020975, Thecc1EG021133, Thecc1EG021172, Thecc1EG021477, Thecc1EG021493, Thecc1EG021494, Thecc1EG021598, Thecc1EG021731, Thecc1EG021831, Thecc1EG021901, Thecc1EG021990, Thecc1EG022462, Thecc1EG022474, Thecc1EG022574, Thecc1EG022680, Thecc1EG022740, Thecc1EG022786, Thecc1EG022855,
Thecc1EG022982, Thecc1EG023746, Thecc1EG023835, Thecc1EG024059, Thecc1EG024174, Thecc1EG024408, Thecc1EG024518, Thecc1EG024574, Thecc1EG024935, Thecc1EG025043, Thecc1EG025167, Thecc1EG025214, Thecc1EG025246, Thecc1EG025265, Thecc1EG025275, Thecc1EG025292, Thecc1EG025311, Thecc1EG025353, Thecc1EG025357, Thecc1EG025466, Thecc1EG025677, Thecc1EG025817, Thecc1EG026024, Thecc1EG026061, Thecc1EG026102,
Thecc1EG026145, Thecc1EG026146, Thecc1EG026166, Thecc1EG026313, Thecc1EG026340, Thecc1EG026349, Thecc1EG026452, Thecc1EG026649, Thecc1EG026722, Thecc1EG026776, Thecc1EG026928, Thecc1EG026954, Thecc1EG027643, Thecc1EG028107, Thecc1EG028108, Thecc1EG028339, Thecc1EG028393, Thecc1EG028478, Thecc1EG028642, Thecc1EG028779, Thecc1EG028907, Thecc1EG028908, Thecc1EG028914, Thecc1EG028981, Thecc1EG028999,
Thecc1EG029129, Thecc1EG029238, Thecc1EG029358, Thecc1EG029408, Thecc1EG029454, Thecc1EG029477, Thecc1EG029512, Thecc1EG029560, Thecc1EG029564, Thecc1EG029575, Thecc1EG029642, Thecc1EG029643, Thecc1EG029817, Thecc1EG029826, Thecc1EG029932, Thecc1EG030095, Thecc1EG030231, Thecc1EG030258, Thecc1EG030276, Thecc1EG030335, Thecc1EG030966, Thecc1EG031080, Thecc1EG031180, Thecc1EG031272, Thecc1EG031416,
Thecc1EG031565, Thecc1EG031646, Thecc1EG031745, Thecc1EG031966, Thecc1EG032080, Thecc1EG032169, Thecc1EG032263, Thecc1EG032294, Thecc1EG032357, Thecc1EG032367, Thecc1EG032434, Thecc1EG032740, Thecc1EG032883, Thecc1EG032890, Thecc1EG032945, Thecc1EG033215, Thecc1EG033221, Thecc1EG033235, Thecc1EG033375, Thecc1EG033431, Thecc1EG033527, Thecc1EG033537, Thecc1EG033585, Thecc1EG033647, Thecc1EG033776,
Thecc1EG034013, Thecc1EG034024, Thecc1EG034119, Thecc1EG034236, Thecc1EG034340, Thecc1EG034394, Thecc1EG034621, Thecc1EG034754, Thecc1EG034776, Thecc1EG034908, Thecc1EG034962, Thecc1EG034974, Thecc1EG035024, Thecc1EG035053, Thecc1EG035142, Thecc1EG035211, Thecc1EG035218, Thecc1EG035278, Thecc1EG035279, Thecc1EG035504, Thecc1EG035643, Thecc1EG035702, Thecc1EG036156, Thecc1EG036278, Thecc1EG036568,
Thecc1EG036597, Thecc1EG036686, Thecc1EG036999, Thecc1EG037168, Thecc1EG037171, Thecc1EG037200, Thecc1EG037212, Thecc1EG037249, Thecc1EG037278, Thecc1EG037347, Thecc1EG037367, Thecc1EG037399, Thecc1EG037763, Thecc1EG037996, Thecc1EG038194, Thecc1EG038216, Thecc1EG038439, Thecc1EG038599, Thecc1EG038733, Thecc1EG039218, Thecc1EG039315, Thecc1EG039355, Thecc1EG039394, Thecc1EG039845, Thecc1EG040049,
Thecc1EG040251, Thecc1EG040298, Thecc1EG040300, Thecc1EG040406, Thecc1EG040491, Thecc1EG040723, Thecc1EG040899, Thecc1EG041052, Thecc1EG041071, Thecc1EG041075, Thecc1EG041095, Thecc1EG041096, Thecc1EG041172, Thecc1EG041342, Thecc1EG041421, Thecc1EG041592, Thecc1EG041631, Thecc1EG041651, Thecc1EG041686, Thecc1EG041697, Thecc1EG041904, Thecc1EG041985, Thecc1EG042055, Thecc1EG042056, Thecc1EG042231,
Thecc1EG042277, Thecc1EG042289, Thecc1EG042516, Thecc1EG042562, Thecc1EG042570, Thecc1EG042625, Thecc1EG042627, Thecc1EG042643, Thecc1EG042650, Thecc1EG042732, Thecc1EG042759, Thecc1EG042762, Thecc1EG042804, Thecc1EG042818, Thecc1EG042829, Thecc1EG042903, Thecc1EG042953, Thecc1EG043039, Thecc1EG043212, Thecc1EG043427, Thecc1EG043474, Thecc1EG043652, Thecc1EG043737, Thecc1EG043771, Thecc1EG044155,
Thecc1EG044384, Thecc1EG044395, Thecc1EG044481, Thecc1EG044671, Thecc1EG044705, Thecc1EG044707, Thecc1EG044744, Thecc1EG044835, Thecc1EG044982, Thecc1EG045263, Thecc1EG045272, Thecc1EG045285, Thecc1EG045421, Thecc1EG045448, Thecc1EG045761, Thecc1EG045795, Thecc1EG045894, Thecc1EG045967, Thecc1EG046111, Thecc1EG046273, Thecc1EG046743, Thecc1EG046782, Thecc1EG046997, Thecc1EG046998, Thecc1EG047060

Regulon: Thecc1EG015926 targets
